L-cysteine biosynthesis in Melittangium boletus DSM 14713

Class: Amino-acid biosynthesis. Proteins placed by automatic annotation (unreviewed entries).

Sub-pathway: L-cysteine from L-serine
Step 2 of 2: cysteine synthase (EC 2.5.1.47). Genes: MEBOL_000935 (A0A250I8K8)
  O-acetyl-L-serine + hydrogen sulfide = L-cysteine + acetate [RHEA:14829]
